L-phenylalanine biosynthesis in Geobacter anodireducens

Class: Amino-acid biosynthesis. Proteins placed by automatic annotation (unreviewed entries).

Sub-pathway: phenylpyruvate from prephenate
Step 1 of 1: prephenate dehydratase (EC 4.2.1.51); chorismate mutase (EC 5.4.99.5). Genes: SE37_02265 (A0A0C1QLR4)
  prephenate + H(+) = 3-phenylpyruvate + CO2 + H2O [RHEA:21648]
  chorismate = prephenate [RHEA:13897]
